# Phytohormone action > abscisic acid > biosynthesis > xanthoxin oxidase molybdopterin sulfurase (ABA3)

Organism: Acer truncatum
Source: MapMan bin assignment (PLAZA 5.0)

Genes assigned to this bin (2):
- Atru.chr1.169
- Atru.chr1.178

Identifier: 11.1.1.6
Parent bin: Phytohormone action > abscisic acid > biosynthesis
